Gut microbiome atlas model msp_1666: Primary bile acid biosynthesis
Organism: [Mollicutes] bacterium Phil14 (metagenomic species pangenome msp_1666)
4 reactions.
The model file names no subsystems; reactions are grouped by the subsystem or pathway that their identifiers have in BiGG, VMH, KEGG or MetaCyc, so a group may be only a fragment of its pathway.

reaction | equation | compartment | EC | gene rule | PMID
Taurocholate amidohydrolase | H2O + Taurocholate <-> Taurine + Cholate | cytosol | 3.5.1.24 | - | -
chenodeoxycholoyltaurine amidohydrolase | H2O + Taurochenodeoxycholate <-> Taurine + Chenodiol | cytosol | 3.5.1.24, 3.5.1.74 | - | -
Glycochenodeoxycholate amidohydrolase | H2O + Glycochenodeoxycholate <-> Glycine + Chenodiol | cytosol | 3.5.1.24 | - | -
Glycocholate amidohydrolase | H2O + Glycocholate <-> Glycine + Cholate | cytosol | 3.5.1.24 | - | -